Pathway: DNA replication - Bacillus bombysepticus
KEGG pathway bby03030
Organism: Bacillus bombysepticus (Prokaryotes > Bacteria > Bacilli > Bacillus)
Projected from a reference pathway through KEGG orthologs, so not all of it need apply to this organism.
Class: Genetic Information Processing > Replication and repair

Genes:
  CY96_17040: DNA polymerase III subunit epsilon [K02342; EC 2.7.7.7]
  dnaE (CY96_22175): DNA polymerase III DnaE [K02337; EC 2.7.7.7]
  polC (CY96_18165): DNA polymerase III PolC [K03763; EC 2.7.7.7]
  CY96_26690: DNA polymerase III subunit gamma/tau [K02343; EC 2.7.7.7]
  CY96_26745: DNA polymerase III subunit delta' [K02341; EC 2.7.7.7]
  CY96_20795: DNA polymerase III subunit delta [K02340; EC 2.7.7.7]
  CY96_12210: DNA polymerase III subunit beta [K02338; EC 2.7.7.7]
  CY96_26590: DNA polymerase III subunit beta [K02338; EC 2.7.7.7]
  CY96_03930: DNA helicase [K02314; EC 5.6.2.3]
  CY96_26480: DNA helicase [K02314; EC 5.6.2.3]
  CY96_08055: DNA helicase [K02314; EC 5.6.2.3]
  CY96_08050: hypothetical protein [K02316; EC 2.7.7.101]
  CY96_20645: DNA primase [K02316; EC 2.7.7.101]
  CY96_26505: single-stranded DNA-binding protein [K03111]
  CY96_09905: single-stranded DNA-binding protein [K03111]
  rnhA (CY96_07150): ribonuclease H [K03469; EC 3.1.26.4]
  CY96_07165: hypothetical protein [K03469; EC 3.1.26.4]
  CY96_18260: ribonuclease H [K03470; EC 3.1.26.4]
  CY96_21925: ribonuclease HIII [K03471; EC 3.1.26.4]
  CY96_22085: DNA polymerase I [K02335; EC 2.7.7.7]
  ligA (CY96_00865): NAD-dependent DNA ligase LigA [K01972; EC 6.5.1.2]
